Organism: Tripterygium wilfordii
Source: MapMan bin assignment (PLAZA 5.0)

Component (13):
TWI09G1462, TWI32G0309, TWI34G0738, TWI34G1873, TWI53G1094, TWI53G1882, TWI60G0977, TWI63G1580, TWI73G0113, TWI73G0751, TWI74G0836, TWI74G0878, TWI79G1736

Component (16):
TWI09G0815, TWI18G0153, TWI23G0085, TWI36G1163, TWI36G1271, TWI38G0447, TWI38G1419, TWI38G1869, TWI39G0568, TWI53G1331, TWI53G1938, TWI59G0811, TWI63G0281, TWI63G1331, TWI74G0199, TWI74G1200

Component (9):
TWI39G0363, TWI81G0749, TWI23G0098, TWI38G0507, TWI39G0813, TWI73G0265, TWI38G0949, TWI09G1450, TWI14G0831

MapMan bin: RNA biosynthesis > transcriptional regulation > NF-Y transcription factor complex
Identifier: 15.5.49
Parent bin: RNA biosynthesis > transcriptional regulation
Child terms with annotated genes: RNA biosynthesis > transcriptional regulation > NF-Y transcription factor complex > component NF-YA (13); RNA biosynthesis > transcriptional regulation > NF-Y transcription factor complex > component NF-YB (16); RNA biosynthesis > transcriptional regulation > NF-Y transcription factor complex > component NF-YC (9)
